A KEGG organism pathway
Organism: Mesomycoplasma neurolyticum (Prokaryotes > Bacteria > Mycoplasmatota > Mesomycoplasma)
Derived from the reference map by orthology, which does not show that the pathway is active here.

[Genes]
lig (NCTC10166_00112): DNA ligase (NAD+) [K01972; EC 6.5.1.2]
pcrA (NCTC10166_00048): ATP-dependent DNA helicase UvrD/PcrA/SRS2 [K03657; EC 5.6.2.4]
cbiO1 (NCTC10166_00031): excinuclease ABC subunit A [K03701]
uvrB (NCTC10166_00592): excinuclease ABC subunit B [K03702]
uvrC (NCTC10166_00523): excinuclease ABC subunit C [K03703]

The pathway described above: Nucleotide excision repair - Mesomycoplasma neurolyticum
KEGG pathway mnu03420
Class: Genetic Information Processing > Replication and repair
